Path2Models BMID000000141179: Ubiquinone and other terpenoid-quinone biosynthesis
Organism: Cryptosporidium parvum (strain Iowa II)
5 reactions and 1 gene.
The model assigns no subsystems; reactions are grouped by the KEGG pathway of their KEGG reaction, so a group may be only a fragment of its pathway. Arrows are two-way because the pipeline did not curate directions.

1. S-adenosyl-L-methionine:3-Polyprenyl-4,5-dihydroxylate 5-O-methyltransferase, EC 2.1.1.114
   S-adenosyl-L-homocysteine + 3-Polyprenyl-4-hydroxy-5-methoxybenzoate ⇌ S-adenosyl-L-methionine + 3-Polyprenyl-4,5-dihydroxybenzoate  (intracellular)
   Genes: cgd2_2830
   KEGG R08771

2. S-adenosyl-L-methionine:3-hexaprenyl-4,5-dihydroxylate O-methyltransferase, EC 2.1.1.114
   H(+) + S-adenosyl-L-homocysteine + 3-all-trans-hexaprenyl-4-hydroxy-5-methoxybenzoate ⇌ S-adenosyl-L-methionine + 3-all-trans-hexaprenyl-4,5-dihydroxybenzoate  (intracellular)
   Genes: cgd2_2830
   KEGG R04711

3. R08781, EC 2.1.1.114, 2.1.1.64
   S-adenosyl-L-homocysteine + Ubiquinone ⇌ S-adenosyl-L-methionine + 2-Polyprenyl-3-methyl-5-hydroxy-6-methoxy-1,4-benzoquinone  (intracellular)
   Genes: cgd2_2830
   KEGG R08781

4. S-adenosyl-L-methionine:2-hexaprenyl-3-methyl-5-hydroxy-6-methoxy-1,4-benzoquinone 3-O-methyltransferase, EC 2.1.1.114
   Ubiquinone-6 + S-adenosyl-L-homocysteine ⇌ S-adenosyl-L-methionine + 2-Hexaprenyl-3-methyl-5-hydroxy-6-methoxy-1,4-benzoquinone  (intracellular)
   Genes: cgd2_2830
   KEGG R02175

5. S-adenosyl-L-methionine:2-nonaprenyl-3-methyl-5-hydroxy-6-methoxy-1,4-benzoquinone 3-O-methyltransferase, EC 2.1.1.64
   H(+) + S-adenosyl-L-homocysteine + Ubiquinone-9 ⇌ S-adenosyl-L-methionine + 3-demethylubiquinone-9  (intracellular)
   Genes: cgd2_2830
   KEGG R07235